Carotenoid biosynthesis - Rhizobium lentis
KEGG pathway rln00906
Organism: Rhizobium lentis (Prokaryotes > Bacteria > Alphaproteobacteria > Rhizobium)
Derived from the reference map by orthology, which does not show that the pathway is active here.
Class: Metabolism > Metabolism of terpenoids and polyketides

Reactions:
  Geranylgeranyl diphosphate => Prephytoene diphosphate. 2 Geranylgeranyl diphosphate <=> Diphosphate + Prephytoene diphosphate (R02065, EC 2.5.1.32). Catalysed by 15-cis-phytoene synthase: J0663_18185.
  Prephytoene diphosphate => 15-cis-Phytoene. Prephytoene diphosphate <=> Diphosphate + 15-cis-Phytoene (R04218, EC 2.5.1.32). Catalysed by 15-cis-phytoene synthase: J0663_18185.
  Prephytoene diphosphate => 15-cis-Phytoene. Prephytoene diphosphate <=> all-trans-Phytoene + Diphosphate (R07270, EC 2.5.1.32). Catalysed by 15-cis-phytoene synthase: J0663_18185.
